Organism: Candidatus Jidaibacter acanthamoebae. Proteins placed by automatic annotation (unreviewed entries).

Sub-pathway: phosphatidylethanolamine from CDP-diacylglycerol
Step 2 of 2: phosphatidylserine decarboxylase (EC 4.1.1.65). Genes: psd_2 (NF27_DT01640, A0A0C1QZE0)
  a 1,2-diacyl-sn-glycero-3-phospho-L-serine + H(+) = a 1,2-diacyl-sn-glycero-3-phosphoethanolamine + CO2 [RHEA:20828]

Pathway: phosphatidylethanolamine biosynthesis (phospholipid metabolism) in Candidatus Jidaibacter acanthamoebae.
